5-phospho-alpha-D-ribose 1-diphosphate biosynthesis in Tsukamurella spumae

Class: Metabolic intermediate biosynthesis. Proteins placed by automatic annotation (unreviewed entries).

Sub-pathway: 5-phospho-alpha-D-ribose 1-diphosphate from D-ribose 5-phosphate (route I)
Step 1 of 1: ribose-phosphate diphosphokinase (EC 2.7.6.1). Genes: prs (HF999_03060, A0A846WW41)
  D-ribose 5-phosphate + ATP = 5-phospho-alpha-D-ribose 1-diphosphate + AMP + H(+) [RHEA:15609]
